Organism: Homo sapiens
Evidence: text mining, prediction, high-throughput screens or automatic expansion of pathway diagrams; not curated as such by hand

Text-mined or predicted regulation:
E2F4 (Transcription factor E2F4) regulates transcription of [this gene product] [HTRIdb, PAZAR, DoRothEA confidence D; PMID 17531812]
Transcription factors without a cited paper, each regulates transcription of [this gene product]: CTCF, EGR1, ETS1, FOXA1, HNF4A, STAT1, TAL1, TFAP2C [PAZAR, DoRothEA confidence D]; SETDB1, SIX5, ZBTB11 [ReMap, DoRothEA confidence D]; SRF [ENCODE-proximal]

Target: GINS3
Identifier: Q9BRX5
Protein name: DNA replication complex GINS protein PSF3